A KEGG organism pathway
Organism: Elizabethkingia meningoseptica (Prokaryotes > Bacteria > Bacteroidota > Elizabethkingia)
Projected from a reference pathway through KEGG orthologs, so not all of it need apply to this organism.

Reactions:
* Daidzin => Daidzein. Daidzin + H2O <=> Daidzein + beta-D-Glucose (R13051, EC 3.2.1.21). Catalysed by beta-glucosidase: BBD33_06610, BBD33_15510, BBD33_11145.
* Genistin => Genistein. Genistin + H2O <=> Genistein + beta-D-Glucose (R13052, EC 3.2.1.21). Catalysed by beta-glucosidase: BBD33_06610, BBD33_15510, BBD33_11145.
* Isoquercitrin => Quercetin. Isoquercitrin + H2O <=> Quercetin + beta-D-Glucose (R13065, EC 3.2.1.21). Catalysed by beta-glucosidase: BBD33_06610, BBD33_15510, BBD33_11145.
* Naringenin 7-O-beta-D-glucoside => Naringenin. Naringenin 7-O-beta-D-glucoside + H2O <=> Naringenin + beta-D-Glucose (R13081, EC 3.2.1.21). Catalysed by beta-glucosidase: BBD33_06610, BBD33_15510, BBD33_11145.

Name of this pathway: Degradation of flavonoids - Elizabethkingia meningoseptica
KEGG pathway emg00946
Class: Metabolism > Biosynthesis of other secondary metabolites

Flavonoids are polyphenolic compounds with the C6-C3-C6 skeleton structure. Natural flavonoids, including their O-glycoside and C-glycoside forms, are synthesized as plant secondary metabolites and thus ubiquitously found in foods of plant origin. Because of the potential health benefits of dietary flavonoids, there has been much interest in characterizing the involvement of gut microbiome and identifying key metabolites and their interactions. For example, equol metabolized from soy products is known to have estrogenic activity.
